# Phytohormone action > cytokinin > perception and signal transduction > signalling pathway activator (CKI1)

Organism: Lotus japonicus
Source: MapMan bin assignment (PLAZA 5.0)

Genes assigned to this bin (2):
- LjContig00564g0027133
- Lj5g0015592

Identifier: 11.4.2.3
Parent bin: Phytohormone action > cytokinin > perception and signal transduction
